A KEGG organism pathway
Organism: Chitinibacter mangrovi (Prokaryotes > Bacteria > Betaproteobacteria > Chitinibacter)
The steps and any description are KEGG's general ones. This genome's genes are matched to them by orthology.
Only part of this genome's gene assignments is listed here.

## Reactions
- L-Alanine <=> D-Alanine (R00401, EC 5.1.1.1). Catalysed by alanine racemase: alr (ABHF33_11320).
- D-Glutamate => UDP-N-acetylmuramoyl-L-alanyl-D-glutamate. ATP + UDP-N-acetylmuramoyl-L-alanine + D-Glutamate <=> ADP + Orthophosphate + UDP-N-acetylmuramoyl-L-alanyl-D-glutamate (R02783, EC 6.3.2.9). Catalysed by UDP-N-acetylmuramoylalanine--D-glutamate ligase: murD (ABHF33_09975).
- L-Glutamate <=> D-Glutamate (R00260, EC 5.1.1.3). Catalysed by glutamate racemase: murI (ABHF33_02740).
- LL-2,6-Diaminoheptanedioate <=> meso-2,6-Diaminoheptanedioate (R02735, EC 5.1.1.7). Catalysed by diaminopimelate epimerase: dapF (ABHF33_01350).
- meso-2,6-Diaminoheptanedioate => L-Lysine. meso-2,6-Diaminoheptanedioate <=> L-Lysine + CO2 (R00451, EC 4.1.1.20). Catalysed by diaminopimelate decarboxylase: lysA (ABHF33_13865).

The pathway described above: D-Amino acid metabolism - Chitinibacter mangrovi
KEGG pathway cmav00470
Class: Metabolism > Metabolism of other amino acids
